Clusters of the STRING functional association network
Organism: Acinetobacter indicus

Mixed, incl. Chromosome segregation, and Pseudouridine synthesis: CTZ23_02850, CTZ23_11370, CTZ23_11375, CTZ23_11380, CTZ23_11385, scpB, rluB, smc, GCA_001922645_00331, GCA_001922645_00332, nth, CTZ23_04530, CTZ23_03440, CTZ23_03435, CTZ23_03430, CTZ23_03425, CTZ23_03420, CTZ23_03415, CTZ23_09445, CTZ23_09435, CTZ23_09430, CTZ23_09425, rnhB, CTZ23_08165, CTZ23_08160, CTZ23_05300, CTZ23_00840, xth
Mixed, incl. Chromosome segregation, and Pseudouridine synthesis: CTZ23_11370, CTZ23_11375, CTZ23_11380, CTZ23_11385, scpB, rluB, smc, GCA_001922645_00331, GCA_001922645_00332, nth, CTZ23_04530, CTZ23_09445, CTZ23_09435, CTZ23_09430, CTZ23_09425, rnhB, CTZ23_08165, CTZ23_08160, CTZ23_05300, xth
Mixed, incl. Chromosome segregation, and Pseudouridine synthesis: CTZ23_11370, CTZ23_11375, CTZ23_11380, CTZ23_11385, scpB, rluB, smc, nth, CTZ23_04530, CTZ23_08165, CTZ23_08160, CTZ23_05300, xth
Chromosome partition, and Sister chromatid cohesion: CTZ23_11385, scpB, rluB, smc, CTZ23_05300
Mixed, incl. Exodeoxyribonuclease III activity, and Protein of unknown function (DUF441): nth, CTZ23_04530, CTZ23_08165, CTZ23_08160, xth
Mixed, incl. Nucleobase cation symporter 2 family, and Nucleotide-diphospho-sugar transferases: CTZ23_09445, CTZ23_09435, CTZ23_09430, CTZ23_09425, rnhB
Mixed, incl. Exodeoxyribonuclease III activity, and UDP-N-acetylglucosamine metabolic process: CTZ23_03440, CTZ23_03435, CTZ23_03430, CTZ23_03425, CTZ23_03420
Uncharacterized: GCA_001922645_01968, GCA_001922645_01969, GCA_001922645_01970, GCA_001922645_01971, GCA_001922645_01972
Mixed, incl. Oxidoreductase activity, acting on single donors with incorporation of molecular oxygen, and RNA modification: GCA_001922645_00097, GCA_001922645_00098, GCA_001922645_00099, dusA, CTZ23_04545, CTZ23_10050, CTZ23_10045, CTZ23_10040, CTZ23_10035, CTZ23_10025, CTZ23_11555, CTZ23_11560, CTZ23_11565, GCA_001922645_00739, GCA_001922645_00740, CTZ23_11580, CTZ23_11585, CTZ23_08175, CTZ23_14705, CTZ23_14720, CTZ23_14725, GCA_001922645_01479, CTZ23_14550, CTZ23_14555, CTZ23_06270, CTZ23_05460, CTZ23_05455, rapA, CTZ23_05445, GCA_001922645_01724, CTZ23_05310, GCA_001922645_01740, CTZ23_12785, CTZ23_12790, CTZ23_12795, CTZ23_12800, mnmC, CTZ23_03855, GCA_001922645_02444, CTZ23_03840, CTZ23_10345, CTZ23_10350, CTZ23_10355, CTZ23_10365, CTZ23_10375, CTZ23_10590, ttcA, CTZ23_13415, yacG, CTZ23_13405, CTZ23_13400, CTZ23_00645, CTZ23_00650, CTZ23_00665, CTZ23_00670, CTZ23_00675, CTZ23_01185
Mixed, incl. RNA modification, and Transcription regulation: GCA_001922645_00097, GCA_001922645_00098, GCA_001922645_00099, dusA, CTZ23_10050, CTZ23_10045, CTZ23_10040, CTZ23_10035, CTZ23_10025, CTZ23_11555, CTZ23_11560, CTZ23_11565, GCA_001922645_00739, GCA_001922645_00740, CTZ23_11580, CTZ23_11585, CTZ23_08175, GCA_001922645_01479, CTZ23_06270, CTZ23_05460, CTZ23_05455, rapA, CTZ23_05445, GCA_001922645_01724, CTZ23_12785, CTZ23_12790, CTZ23_12795, CTZ23_12800, mnmC, CTZ23_03855, GCA_001922645_02444, CTZ23_03840, CTZ23_10590, ttcA, CTZ23_13415, yacG, CTZ23_13405, CTZ23_13400
Mostly uncharacterized, incl. tRNA modification, and PAAR motif: GCA_001922645_00097, GCA_001922645_00098, GCA_001922645_00099, dusA, CTZ23_08175, GCA_001922645_01479, CTZ23_06270, CTZ23_05460, CTZ23_05455, rapA, CTZ23_05445, GCA_001922645_01724, CTZ23_12785, CTZ23_12790, CTZ23_12795, CTZ23_12800, mnmC, CTZ23_03855, GCA_001922645_02444, CTZ23_03840, CTZ23_10590, ttcA, CTZ23_13415, yacG, CTZ23_13405, CTZ23_13400
Mostly uncharacterized, incl. tRNA methyltransferase activity, and PAAR motif: CTZ23_05460, CTZ23_05455, rapA, CTZ23_05445, GCA_001922645_01724, CTZ23_12785, CTZ23_12790, CTZ23_12795, CTZ23_12800, mnmC, CTZ23_03855, GCA_001922645_02444, CTZ23_03840, CTZ23_13415, yacG, CTZ23_13405, CTZ23_13400
Mixed, incl. PAAR motif, and Chromatin remodeling: CTZ23_05460, CTZ23_05455, rapA, CTZ23_05445, GCA_001922645_01724, CTZ23_12785, CTZ23_12790, CTZ23_12795, CTZ23_12800, mnmC
Mixed, incl. Intracellular septation protein A , and DNA polymerase alpha chain like domain: CTZ23_12785, CTZ23_12790, CTZ23_12795, CTZ23_12800, mnmC
Mixed, incl. PAAR motif, and Chromatin remodeling: CTZ23_05460, CTZ23_05455, rapA, CTZ23_05445, GCA_001922645_01724
Mixed, incl. Methyltransferase complex, and ATPase regulator activity: CTZ23_03855, GCA_001922645_02444, CTZ23_03840, CTZ23_13415, yacG, CTZ23_13405, CTZ23_13400
Mixed, incl. RNA phosphodiester bond hydrolysis, exonucleolytic, and RNA helicase activity: GCA_001922645_00273, rhlB, nnrD, rph, CTZ23_06590, CTZ23_06255, CTZ23_05195, CTZ23_01815, CTZ23_13305, rne, rnr
Mixed, incl. PP-loop family, and SCP-2 sterol transfer family: CTZ23_08175, GCA_001922645_01479, CTZ23_06270, CTZ23_10590, ttcA
RNA phosphodiester bond hydrolysis, exonucleolytic, and Domain of unknown function (DUF3418): GCA_001922645_00273, rph, CTZ23_06590, CTZ23_06255, CTZ23_01815, rnr
Mostly uncharacterized, incl. RNA polymerase sigma-70 like domain, and Bacterial-type flagellum organization: CTZ23_10050, CTZ23_10045, CTZ23_10040, CTZ23_10035, CTZ23_10025, CTZ23_11555, CTZ23_11560, CTZ23_11565, GCA_001922645_00739, GCA_001922645_00740, CTZ23_11580, CTZ23_11585
Mixed, incl. uroporphyrin-III C-methyltransferase activity, and Intramolecular oxidoreductase activity, transposing C=C bonds: CTZ23_11560, CTZ23_11565, GCA_001922645_00739, GCA_001922645_00740, CTZ23_11580
Mixed, incl. RNA polymerase sigma-70 like domain, and Bacterial-type flagellum organization: CTZ23_10050, CTZ23_10045, CTZ23_10040, CTZ23_10035, CTZ23_10025
Mixed, incl. Pirin, and Peptidase family M23: CTZ23_04545, CTZ23_14705, CTZ23_14720, CTZ23_14725, CTZ23_14550, CTZ23_14555, CTZ23_05310, GCA_001922645_01740, CTZ23_10345, CTZ23_10350, CTZ23_10355, CTZ23_10365, CTZ23_10375, CTZ23_00645, CTZ23_00650, CTZ23_00665, CTZ23_00670, CTZ23_00675, CTZ23_01185
Mixed, incl. Pirin, and L,D-transpeptidase catalytic domain: CTZ23_04545, CTZ23_14705, CTZ23_14550, CTZ23_14555, CTZ23_10345, CTZ23_10350, CTZ23_10355, CTZ23_10365, CTZ23_10375, CTZ23_01185
Mixed, incl. L,D-transpeptidase catalytic domain, and Domain of unknown function (DUF4105): CTZ23_10345, CTZ23_10350, CTZ23_10355, CTZ23_10365, CTZ23_10375
Pirin C-terminal cupin domain, and Catalytic LigB subunit of aromatic ring-opening dioxygenase: CTZ23_04545, CTZ23_14705, CTZ23_14550, CTZ23_14555, CTZ23_01185
Mixed, incl. Septum digestion after cytokinesis, and Metallo-beta-lactamase superfamily: CTZ23_00645, CTZ23_00650, CTZ23_00665, CTZ23_00670, CTZ23_00675
Mixed, incl. tRNA wobble position uridine thiolation, and GTP metabolic process: CTZ23_09215, CTZ23_04855, pdxB, genX, CTZ23_05590, CTZ23_05575, CTZ23_05570, tusE, CTZ23_06740, CTZ23_06745, tusD, GCA_001922645_02058, CTZ23_06790, lnt, CTZ23_13470, tusA, CTZ23_03920, CTZ23_03915, CTZ23_03910
Mixed, incl. tRNA wobble position uridine thiolation, and GTP metabolic process: CTZ23_09215, tusE, CTZ23_06740, CTZ23_06745, tusD, GCA_001922645_02058, CTZ23_06790, lnt, CTZ23_13470, tusA
Mixed, incl. Sulfurtransferase complex, and Pfam phage integrase family: tusE, CTZ23_06740, CTZ23_06745, tusD, GCA_001922645_02058
Mixed, incl. Methyltransferase domain, and lysyl-tRNA aminoacylation: CTZ23_04855, pdxB, genX, CTZ23_03920, CTZ23_03915, CTZ23_03910
Mostly uncharacterized, incl. Potassium ion transport, and Response to abiotic stimulus: GCA_001922645_00107, GCA_001922645_00108, CTZ23_11100, CTZ23_11110, CTZ23_11120, CTZ23_11125, CTZ23_11135, GCA_001922645_00194, CTZ23_07660, CTZ23_07655, GCA_001922645_00510, GCA_001922645_00666, GCA_001922645_01159, GCA_001922645_01281, CTZ23_15220, GCA_001922645_01446, CTZ23_15200, tehB, CTZ23_11645, sbmA, CTZ23_11635, CTZ23_11630, GCA_001922645_01725, CTZ23_05100, CTZ23_05095, CTZ23_05090, CTZ23_05085, CTZ23_05070, CTZ23_05065, CTZ23_05060, CTZ23_05055, CTZ23_05050, CTZ23_13505, CTZ23_13500, priA, CTZ23_13480, CTZ23_10915, CTZ23_10920, CTZ23_10925, CTZ23_10935, CTZ23_10945, CTZ23_13065, CTZ23_00765, CTZ23_00775, CTZ23_00780, kup, GCA_001922645_02956, CTZ23_01845, CTZ23_01850, CTZ23_01855
Mixed, incl. Potassium ion transport, and Citrate transporter: GCA_001922645_00107, GCA_001922645_00108, CTZ23_11100, CTZ23_11110, CTZ23_11120, CTZ23_11125, CTZ23_11135, GCA_001922645_00194, CTZ23_07660, CTZ23_07655, GCA_001922645_00510, GCA_001922645_00666, GCA_001922645_01159, GCA_001922645_01281, tehB, CTZ23_11645, sbmA, CTZ23_11635, CTZ23_11630, GCA_001922645_01725, CTZ23_13505, CTZ23_13500, priA, CTZ23_13480, CTZ23_10915, CTZ23_10920, CTZ23_10925, CTZ23_10935, CTZ23_10945, CTZ23_13065, kup, GCA_001922645_02956, CTZ23_01845, CTZ23_01850, CTZ23_01855
Mostly uncharacterized, incl. Citrate transporter, and Response to tellurium ion: GCA_001922645_00107, GCA_001922645_00108, CTZ23_11100, CTZ23_11110, CTZ23_11120, CTZ23_11125, CTZ23_11135, GCA_001922645_00194, GCA_001922645_00666, GCA_001922645_01159, GCA_001922645_01281, tehB, CTZ23_10915, CTZ23_10920, CTZ23_10925, CTZ23_10935, CTZ23_10945, GCA_001922645_02956
Mostly uncharacterized, incl. Citrate transporter, and Response to tellurium ion: GCA_001922645_00107, GCA_001922645_00108, CTZ23_11100, CTZ23_11110, CTZ23_11120, CTZ23_11125, CTZ23_11135, GCA_001922645_00194, GCA_001922645_00666, GCA_001922645_01159, GCA_001922645_01281, tehB, GCA_001922645_02956
Mixed, incl. Citrate transporter, and Thioesterase superfamily: GCA_001922645_00108, GCA_001922645_00194, GCA_001922645_00666, GCA_001922645_01159, GCA_001922645_01281
Mixed, incl. Amino acid permease/ SLC12A domain, and Iron-containing alcohol dehydrogenase: CTZ23_11100, CTZ23_11110, CTZ23_11120, CTZ23_11125, CTZ23_11135
Mixed, incl. Regulation of ATP-dependent activity, and Methanol metabolic process: CTZ23_10915, CTZ23_10920, CTZ23_10925, CTZ23_10935, CTZ23_10945
Potassium ion transport, and Primosome: CTZ23_07660, CTZ23_07655, GCA_001922645_00510, GCA_001922645_01725, CTZ23_13505, CTZ23_13500, priA, CTZ23_13480, CTZ23_13065, kup
Potassium ion transport: CTZ23_07660, CTZ23_07655, GCA_001922645_00510, GCA_001922645_01725, CTZ23_13065
